MapMan bin: Protein biosynthesis > translation initiation > mRNA loading > eIF-iso4F unwinding complex
Species: Medicago truncatula
Database: MapMan bin assignment (PLAZA 5.0)
Identifier: 17.4.2.4
Parent bin: Protein biosynthesis > translation initiation > mRNA loading
Child terms with annotated genes: Protein biosynthesis > translation initiation > mRNA loading > eIF-iso4F unwinding complex > component eIF-iso4E (1); Protein biosynthesis > translation initiation > mRNA loading > eIF-iso4F unwinding complex > component eIF-iso4G (1)

Protein biosynthesis > translation initiation > mRNA loading > eIF-iso4F unwinding complex > component eIF-iso4E (1):
- Medtr1g045130

Protein biosynthesis > translation initiation > mRNA loading > eIF-iso4F unwinding complex > component eIF-iso4G (1):
- Medtr4g130570
